EMBL GEMs Chloroherpeton thalassium ATCC 35110: Aromatic Compound degradation
Organism: Chloroherpeton thalassium ATCC 35110
3 reactions and 1 gene.
The model file names no subsystems; reactions are grouped by the subsystem or pathway that their identifiers have in BiGG, VMH, KEGG or MetaCyc, so a group may be only a fragment of its pathway.

- CoA + 4 H+ + O-Succinylbenzoyl-CoA ⇌ Succinyl-CoA + Benzoyl-CoA in the cytosol. Benzoylsuccinyl-CoA thiolase, no gene assigned.
- 4 H+ + Succinyl-CoA + Benzoate ⇌ Succinate + Benzoyl-CoA in the cytosol. Succinyl:benzoate CoA transferase, encoded by WP_012498859.1.
- 4-Hydroxybenzoate + Succinyl-CoA ⇌ Succinate + 4 hydroxybenoyl CoA in the cytosol. Succinyl:4-hydroxybenzoate CoA transferase, encoded by WP_012498859.1.